7,8-dihydroneopterin triphosphate biosynthesis in Persephonella hydrogeniphila

Class: Cofactor biosynthesis. Proteins placed by automatic annotation (unreviewed entries).

Sub-pathway: 7,8-dihydroneopterin triphosphate from GTP
Step 1 of 1: GTP cyclohydrolase I (EC 3.5.4.16). Genes: folE (SAMN06265182_0250, A0A285N0H8)
  GTP + H2O = 7,8-dihydroneopterin 3'-triphosphate + formate + H(+) [RHEA:17473]
